Pathway: Fructose and mannose metabolism - Acidithiobacillus sulfuriphilus
KEGG pathway asuu00051
Organism: Acidithiobacillus sulfuriphilus (Prokaryotes > Bacteria > other Pseudomonadota > Acidithiobacillus)
The steps and any description are KEGG's general ones. This genome's genes are matched to them by orthology.
Only part of this genome's gene assignments is listed here.
Class: Metabolism > Carbohydrate metabolism

## Reactions
GDP-mannose => GDP-4-dehydro-6-deoxy-D-mannose. GDP-mannose <=> GDP-4-dehydro-6-deoxy-D-mannose + H2O (R00888, EC 4.2.1.47). Catalysed by GDPmannose 4,6-dehydratase: gmd (EC580_011475).
D-Fructose 1,6-bisphosphate => D-Fructose 6-phosphate. D-Fructose 1,6-bisphosphate + H2O <=> D-Fructose 6-phosphate + Orthophosphate (R00762, EC 3.1.3.11). Catalysed by fructose-1,6-bisphosphatase II: glpX (EC580_013235).
D-Glyceraldehyde 3-phosphate <=> Glycerone phosphate (R01015, EC 5.3.1.1). Catalysed by triosephosphate isomerase (TIM): tpiA (EC580_010795).
D-Fructose 1-phosphate => D-Fructose 1,6-bisphosphate. ATP + D-Fructose 1-phosphate <=> ADP + D-Fructose 1,6-bisphosphate (R13203, EC 2.7.1.56). Catalysed by 1-phosphofructokinase: EC580_006270.

## Modules complete in this genome
GDP-D-Rha biosynthesis, GDP-Man => GDP-D-Rha (M01018)
